Alternate Carbon Metabolism in Leptospira weilii serovar Topaz str LT2116
Subsystem of EMBL GEMs Leptospira weilii serovar Topaz str LT2116, a genome-scale metabolic model of Leptospira weilii serovar Topaz str LT2116. It holds 48 reactions and 39 genes.
The model file names no subsystems; reactions are grouped by the subsystem or pathway that their identifiers have in BiGG, VMH, KEGG or MetaCyc, so a group may be only a fragment of its pathway.

1. 2hh24dd hydratase
   H2O + 2-Hydroxyhepta-2-4-dienedioate → 2,4-Dihydroxyhept-2-enedioate  (cytosol)

2. 2,4-dihydroxyhept-2-ene-1,7-dioic acid aldolase, EC 4.1.2.52
   2,4-Dihydroxyhept-2-enedioate → Pyruvate + Succinic semialdehyde  (cytosol)

3. 3-(3-hydroxy-phenyl)propionate hydroxylase, EC 1.14.13.127
   3-(3-hydroxy-phenyl)propionate + H+ + NADH + O2 → 3-(2,3-Dihydroxyphenyl)propanoate + H2O + NAD+  (cytosol)

4. 2,3-dihydroxypheylpropionate 1,2-dioxygenase, EC 1.13.11.16
   3-(2,3-Dihydroxyphenyl)propanoate + O2 → H+ + 2-Hydroxy-6-oxonona-2,4-diene-1,9-dioate  (cytosol)

5. 2-hydroxy-6-ketonona-2,4-dienedioic acid hydrolase, EC 3.7.1.14
   H2O + 2-Hydroxy-6-oxonona-2,4-diene-1,9-dioate → H+ + 2-Oxopent-4-enoate + Succinate  (cytosol)
   Genes: WP_036092255.1

6. 5-dehydro-D-gluconate reductase, EC 1.1.1.69
   5-Dehydro-D-gluconate + H+ + NADPH ⇌ D-Gluconate + NADP+  (cytosol)
   Genes: WP_004507923.1

7. Arabinose-5-phosphate isomerase, EC 5.3.1.13
   D-Ribulose 5-phosphate ⇌ D-Arabinose 5-phosphate  (cytosol)
   Genes: WP_004507926.1

8. Acetate-CoA ligase (ADP-forming), EC 6.2.1.13
   ATP + CoA + Propionate (n-C3:0) → ADP + Phosphate + Propanoyl-CoA  (cytosol)
   Genes: WP_004507762.1

9. Pyruvate synthase
   2-Oxobutanoate + CoA + Ferredoxin (oxidized form 4:2) ⇌ CO2 + H+ + Propanoyl-CoA + Ferredoxin (reduced form 4:2)  (cytosol)

10. 3-methyl-2-oxopentanoate dehydrogenase (ferredoxin)
   (S)-3-Methyl-2-oxopentanoate + CoA + Ferredoxin (oxidized form 4:2) ⇌ CO2 + H+ + 2-Methylbutanoyl-CoA + Ferredoxin (reduced form 4:2)  (cytosol)

11. N-Acetylneuraminate lyase, EC 4.1.3.3
   N-Acetylneuraminate → N-Acetyl-D-mannosamine + Pyruvate  (cytosol)

12. N-acetyl-D-mannosamine kinase, EC 2.7.1.60
   N-Acetyl-D-mannosamine + ATP → N-Acetyl-D-mannosamine 6-phosphate + ADP + H+  (cytosol)
   Genes: hprK [WP_004496127_1]

13. N-acetylmannosamine 6-phosphate epimerase, EC 5.1.3.9
   N-Acetyl-D-mannosamine 6-phosphate ⇌ N-Acetyl-D-glucosamine 6-phosphate  (cytosol)

14. Alcohol dehydrogenase (methanol), EC 1.1.1.244
   Methanol + NAD+ ⇌ Formaldehyde + H+ + NADH  (cytosol)
   Genes: WP_004507867.1

15. Alcohol dehydrogenase (glycerol), EC 1.1.1.72
   D-Glyceraldehyde + H+ + NADH ⇌ Glycerol + NAD+  (cytosol)
   Genes: WP_004507867.1

16. Glycerol kinase, EC 2.7.1.30
   ATP + Glycerol → ADP + Glycerol 3-phosphate + H+  (cytosol)
   Genes: WP_004505731.1

17. Glycerol-3-phosphate dehydrogenase (NADP), EC 1.1.1.94
   Glycerol 3-phosphate + NADP+ ⇌ Dihydroxyacetone phosphate + H+ + NADPH  (cytosol)
   Genes: WP_004508182.1 or WP_036093873.1

18. Alcohol dehydrogenase (butanol), EC 1.1.1, 1.1.1.-
   NAD+ + Butanol ⇌ Butanal + H+ + NADH  (cytosol)
   Genes: WP_004507867.1

19. L-fucose isomerase, EC 5.3.1.3
   D Arabinose ⇌ D-Ribulose  (cytosol)
   Genes: WP_004504956.1

20. 3,5-cyclic-nucleotide phosphodiesterase
   H2O + Cyclic diguanosine monophosphate → H+ + 5-Phosphoguanylyl(3->5)guanosine  (cytosol)
   Genes: WP_004504734.1 or WP_004506263.1 or WP_004506501.1 or WP_004506646.1 or WP_004507087.1 or WP_004508032.1 or WP_004508660.1 or WP_082294359.1

21. D(-)-tartrate dehydratase, EC 4.2.1.81
   D-tartrate → H2O + Oxaloacetate  (cytosol)
   Genes: WP_004506876.1

22. Formyl-CoA Transferase, EC 2.8.3.16
   Formyl-CoA + Oxalate ⇌ Formate + Oxalyl-CoA  (cytosol)
   Genes: WP_004505413.1

23. A-galactosidase (melibiose), EC 3.2.1.22
   H2O + Melibiose → D-Galactose + D-Glucose  (cytosol)
   Genes: WP_004508543.1

24. Galactokinase, EC 2.7.1.6
   ATP + D-Galactose ⇌ ADP + Alpha-D-Galactose 1-phosphate + H+  (cytosol)
   Genes: WP_004505389.1

25. UDPglucose--hexose-1-phosphate uridylyltransferase, EC 2.7.7.12
   Alpha-D-Galactose 1-phosphate + UDPglucose ⇌ D-Glucose 1-phosphate + UDPgalactose  (cytosol)

26. Phosphoglucomutase, EC 5.4.2.5
   D-Glucose 1-phosphate ⇌ D-Glucose 6-phosphate  (cytosol)
   Genes: WP_004507363.1

27. UDPglucose 4-epimerase, EC 5.1.3.2
   UDPglucose ⇌ UDPgalactose  (cytosol)
   Genes: WP_004508120.1 or WP_004508716.1 or WP_036093222.1 or WP_082294173.1

28. Xylose isomerase, EC 5.3.1.5
   D-Glucose ⇌ D-Fructose  (cytosol)

29. Hexokinase (D-fructose:ATP), EC 2.7.1.4
   ATP + D-Fructose → ADP + D-Fructose 6-phosphate + H+  (cytosol)

30. Mannose-6-phosphate isomerase, EC 5.3.1.8
   D-Mannose 6-phosphate ⇌ D-Fructose 6-phosphate  (cytosol)
   Genes: WP_004506711.1 or WP_036094063.1

31. 4-hydroxy-2-oxopentanoate aldolase, EC 4.1.3.39
   4-Hydroxy-2-oxopentanoate → Acetaldehyde + Pyruvate  (cytosol)
   Genes: WP_004508132.1

32. B-galactosidase, EC 3.2.1.23
   H2O + Lactose → D-Galactose + D-Glucose  (cytosol)
   Genes: WP_004507931.1

33. Lactaldehyde dehydrogenase, EC 1.2.1.22
   H2O + L-Lactaldehyde + NAD+ → 2 H+ + L-Lactate + NADH  (cytosol)

34. Malate decarboxylating oxidoreductase (decarboxylating), EC 1.1.1.83
   D-Malate + NAD+ → CO2 + NADH + Pyruvate  (cytosol)
   Genes: WP_004508721.1

35. Maltodextrin glucosidase (maltoheptaose), EC 3.2.1.20
   H2O + Maltoheptaose → D-Glucose + Maltohexaose  (cytosol)
   Genes: WP_004504595.1

36. Maltodextrin glucosidase (maltohexaose), EC 3.2.1.20
   H2O + Maltohexaose → D-Glucose + Maltopentaose  (cytosol)
   Genes: WP_004504595.1

37. Maltodextrin glucosidase (maltopentaose), EC 3.2.1.74
   H2O + Maltopentaose → D-Glucose + Maltotetraose  (cytosol)
   Genes: WP_004504595.1

38. Maltodextrin glucosidase (maltotetraose)
   H2O + Maltotetraose → D-Glucose + Maltotriose  (cytosol)
   Genes: WP_004504595.1

39. Maltodextrin glucosidase (maltotriose), EC 3.2.1.20
   H2O + Maltotriose → D-Glucose + Maltose  (cytosol)
   Genes: WP_004504595.1

40. Methylmalonyl-CoA mutase
   Succinyl-CoA → (S)-Methylmalonyl-CoA  (cytosol)
   Genes: WP_036093265.1

41. Methylmalonyl-CoA decarboxylase, EC 4.1.1.9
   H+ + (S)-Methylmalonyl-CoA → CO2 + Propanoyl-CoA  (cytosol)

42. Methylmalonyl-CoA epimerase, EC 5.1.99.1
   (R)-Methylmalonyl-CoA ⇌ (S)-Methylmalonyl-CoA  (cytosol)
   Genes: WP_004505413.1

43. Methylmalonyl-CoA mutase, EC 5.4.99.2
   Succinyl-CoA → (R)-Methylmalonyl-CoA  (cytosol)
   Genes: WP_036093265.1 or (WP_004506852.1 and WP_036093265.1)

44. Phosphoglycolate phosphatase, EC 3.1.3.18
   2-Phosphoglycolate + H2O → Glycolate + Phosphate  (cytosol)
   Genes: WP_004506326.1

45. Phosphomannomutase, EC 5.4.2.8
   D-Mannose 1-phosphate ⇌ D-Mannose 6-phosphate  (cytosol)
   Genes: WP_004506919.1 or WP_036094063.1

46. Mannose 6-phosphate phosphatase
   H2O + D-Mannose 6-phosphate → D-Mannose + Phosphate  (cytosol)
   Genes: WP_004506550.1

47. Sucrose hydrolyzing enzyme, EC 3.2.1.48
   H2O + Sucrose → D-Fructose + D-Glucose  (cytosol)
   Genes: WP_004504595.1

48. Tartronate semialdehyde reductase, EC 1.1.1.60
   2-Hydroxy-3-oxopropanoate + H+ + NADH ⇌ (R)-Glycerate + NAD+  (cytosol)
   Genes: WP_036093689.1

Genes: WP_004507923.1, WP_004507926.1, WP_004507762.1, WP_004507867.1, hprK, WP_004504956.1, WP_004504734.1, WP_004506263.1, WP_004506501.1, WP_004506646.1, WP_004507087.1, WP_004508032.1, WP_004508660.1, WP_082294359.1, WP_004506876.1, WP_004505413.1, WP_004508182.1, WP_036093873.1, WP_004505389.1, WP_004508543.1, WP_004505731.1, WP_036092255.1, WP_004508132.1, WP_004507931.1, WP_004508721.1, WP_004506711.1, WP_036094063.1, WP_004504595.1, WP_036093265.1, WP_004506852.1, WP_004506550.1, WP_004506326.1, WP_004507363.1, WP_004506919.1, WP_036093689.1, WP_004508120.1, WP_004508716.1, WP_036093222.1, WP_082294173.1